iMM1865 (Mouse-GEM): Vitamin A metabolism
Organism: Mus musculus
47 reactions and 43 genes.

1. Beta-Carotene dioxygenase, EC 1.13.11.63, 1.14.99.36
   Oxygen + Beta-Carotene => 2 Retinal  (cytoplasm)
   Genes: Bco1

2. Retinal dehydrogenase, EC 1.2.1.36
   H2O + NAD+ + Retinal => 2 H+ + NADH + All-Trans-Retinoate  (cytoplasm)

3. 4-oxo-retinoic acid formation (oxidation)
   Oxygen + 2 All-Trans-Retinoate => 2 4-Oxo-13-Cis-Retinoate  (cytoplasm)

4. 13-cis-4-oxo-retinoic acid isomerase
   4-Oxo-13-Cis-Retinoate <=> 13-Cis-Oxo-Retinoic Acid  (cytoplasm)

5. Retinoic acid hydroxylation (P450), EC 1.14.14.1
   Oxygen + H+ + NADPH + All-Trans-Retinoate => H2O + NADP+ + 4 Hydroxy Retinoic Acid  (cytoplasm)

6. 13-cis-retinoic acid isomerase
   All-Trans-Retinoate <=> 13-Cis-Retinoate  (cytoplasm)
   Genes: Gstm2

7. 13-cis-4-oxo-retinoic acid formation (oxidation)
   Oxygen + 2 13-Cis-Retinoate => 2 13-Cis-Oxo-Retinoic Acid  (cytoplasm)

8. Glucuronosyltransferase
   Uridine-5'-Diphosphate-Glucuronate + 13-Cis-Retinoate => Uridine Diphosphate + 13-Cis-Retinoyl Glucuronide  (cytoplasm)
   Genes: Ugt1a1

9. RE2658
   All-Trans-Retinoate <=> 9-Cis-Retinoate  (cytoplasm)

10. Retinal dehydrogenase (NADPH)
   H2O + NADP+ + Retinal => 2 H+ + NADPH + All-Trans-Retinoate  (cytoplasm)

11. Retinal isomerase (11-cis), EC 5.2.1.3
   Retinal <=> 11-Cis-Retinal  (cytoplasm)

12. Retinol dehydrogenase (11-cis,NADH), EC 1.1.1.315
   NAD+ + 11-Cis-Retinol <=> H+ + NADH + 11-Cis-Retinal  (cytoplasm)
   Genes: Rdh5

13. Retinal isomerase (9-cis)
   Retinal <=> All-Trans-Retinal  (cytoplasm)

14. Retinol dehydrogenase (9-cis,NADH), EC 1.1.1.315
   NAD+ + 9-Cis-Retinol <=> H+ + NADH + All-Trans-Retinal  (cytoplasm)
   Genes: Rdh5

15. Retinol dehydrogenase (all-trans), EC 1.1.1.1, 1.1.1.105
   NAD+ + Retinol <=> H+ + NADH + Retinal  (cytoplasm)
   Genes: Rdh5 or Rdh7 or Rdh19 or Rdh9 or Rdh16 or Rdh16f2 or Rdh1

16. HMR 6672
   13-Cis-Retinal <=> Retinal  (cytoplasm)

17. Retinyl ester hydrolase (9-cis), extracellular
   H2O + Fatty Acid 9-Cis-Retinol => H+ + 9-Cis-Retinol + R Total 2 Position  (extracellular)

18. Retinyl ester hydrolase (11-cis), extracellular
   H2O + Fatty Acid 11-Cis-Retinol => H+ + 11-Cis-Retinol + R Total 2 Position  (extracellular)

19. Retinyl ester hydrolase, extracellular
   H2O + Fatty Acid Retinol => H+ + Retinol + R Total 2 Position  (extracellular)

20. NADP-Retinol Dehydrogenase
   NADP+ + Retinol => H+ + NADPH + Retinal  (endoplasmic_reticulum)
   Genes: Rdh11 or Dhrs9 or Rdh8 or Rdh10 or Rdh12 or Dhrs3

21. RE2651
   Retinal <=> All-Trans-Retinal  (endoplasmic_reticulum)

22. Retinal Dehydrogenase
   NAD+ + H2O + All-Trans-Retinal <=> 2 H+ + NADH + 9-Cis-Retinoate  (endoplasmic_reticulum)

23. RE2658
   All-Trans-Retinoate <=> 9-Cis-Retinoate  (endoplasmic_reticulum)

24. RE2655
   Retinal <=> 13-Cis-Retinal  (endoplasmic_reticulum)

25. Retinal Dehydrogenase
   NAD+ + H2O + 13-Cis-Retinal <=> 2 H+ + NADH + 13-Cis-Retinoate  (endoplasmic_reticulum)

26. UDP-glucuronosyltransferase 1-10 precursor, microsomal (13-cis)
   13-Cis-Retinoate + Uridine-5'-Diphosphate-Glucuronate => Uridine Diphosphate + 13-Cis-Retinoyl Glucuronide  (endoplasmic_reticulum)
   Genes: Ugt1a9 or Ugt1a10 or Ugt2b1 or Ugt2b38 or Ugt2b34 or Ugt2b37 or Ugt2b5 or Ugt2b36 or Ugt2b35 or Ugt1a6a or Ugt1a7c or Ugt1a6b or Ugt1a5 or Ugt1a2 or Ugt1a1

27. RE2659
   All-Trans-Retinoate <=> 13-Cis-Retinoate  (endoplasmic_reticulum)

28. Retinal Dehydrogenase
   NAD+ + H2O + 13-Cis-Retinal <=> 2 H+ + NADH + All-Trans-Retinoate  (endoplasmic_reticulum)

29. UDP-glucuronosyltransferase 1-10 precursor, microsomal, EC 2.4.1.17
   All-Trans-Retinoate + Uridine-5'-Diphosphate-Glucuronate => Uridine Diphosphate + Retinoyl Glucuronide  (endoplasmic_reticulum)
   Genes: Ugt1a9 or Ugt1a10

30. Retinal:NAD+ Oxidoreductase
   NAD+ + H2O + Retinal => 2 H+ + NADH + All-Trans-Retinoate  (endoplasmic_reticulum)
   Genes: Aldh1a2 or Aldh1a1

31. Alcohol Dehydrogenase
   NAD+ + Retinol => H+ + NADH + Retinal  (endoplasmic_reticulum)
   Genes: Hsd17b6 or Rdh5 or Adhfe1 or Sdr16c5 or Adh6b or Adh1 or Adh7 or Adh5 or Adh4

32. Lecithin retinol acyltransferase
   Phosphatidylcholine + Retinol => 1-Acyl-Sn-Glycero-3-Phosphocholine + Fatty Acid Retinol  (cytoplasm)
   Genes: Lrat

33. Retinyl ester hydrolase
   H2O + Fatty Acid Retinol => H+ + R Total 2 Position + Retinol  (cytoplasm)

34. Retinol dehydrogenase (all-trans,NADPH), EC 1.1.1.-, 1.1.1.300
   NADP+ + Retinol => H+ + NADPH + Retinal  (cytoplasm)
   Genes: Rdh10 or Rdh13 or Rdh12 or Rdh11 or Sdr16c5 or Rdh14 or Rdh8

35. Retinol acyltransferase
   R Total 2 Coenzyme A + Retinol => CoA + Fatty Acid Retinol  (cytoplasm)

36. Retinol isomerase (11-cis), EC 5.2.1.7
   Retinol <=> 11-Cis-Retinol  (cytoplasm)

37. Lecithin retinol acyltransferase (11-cis)
   Phosphatidylcholine + 11-Cis-Retinol => 1-Acyl-Sn-Glycero-3-Phosphocholine + Fatty Acid 11-Cis-Retinol  (cytoplasm)

38. Retinyl ester hydrolase (11-cis)
   H2O + Fatty Acid 11-Cis-Retinol => H+ + R Total 2 Position + 11-Cis-Retinol  (cytoplasm)

39. Retinol dehydrogenase (11-cis,NADPH), EC 1.1.1.-
   NADP+ + 11-Cis-Retinol => H+ + NADPH + 11-Cis-Retinal  (cytoplasm)
   Genes: Rdh13 or Rdh12 or Rdh11 or Rdh14 or Sdr16c5

40. Retinol isomerase (9-cis)
   Retinol <=> 9-Cis-Retinol  (cytoplasm)

41. Lecithin retinol acyltransferase (9-cis)
   Phosphatidylcholine + 9-Cis-Retinol => 1-Acyl-Sn-Glycero-3-Phosphocholine + Fatty Acid 9-Cis-Retinol  (cytoplasm)

42. Retinyl ester hydrolase (9-cis)
   H2O + Fatty Acid 9-Cis-Retinol => H+ + R Total 2 Position + 9-Cis-Retinol  (cytoplasm)

43. Retinol dehydrogenase (9-cis,NADPH), EC 1.1.1.-
   NADP+ + 9-Cis-Retinol => H+ + NADPH + All-Trans-Retinal  (cytoplasm)
   Genes: Sdr16c5 or Rdh13 or Rdh12 or Rdh11 or Rdh14 or Rdh8

44. Retinol isomerase (13-cis)
   Retinol <=> 13-Cis-Retinol  (cytoplasm)

45. Retinol dehydrogenase (13-cis,NADH)
   NAD+ + 13-Cis-Retinol <=> H+ + NADH + 13-Cis-Retinal  (cytoplasm)
   Genes: Rdh5

46. Retinal dehydrogenase
   H2O + NAD+ + 13-Cis-Retinal => 2 H+ + NADH + 13-Cis-Retinoate  (cytoplasm)

47. Retinal dehydrogenase (NADPH)
   H2O + NADP+ + 13-Cis-Retinal => 2 H+ + NADPH + 13-Cis-Retinoate  (cytoplasm)